A KEGG organism pathway
Organism: Microbacterium phosphatis (Prokaryotes > Bacteria > Actinomycetota > Microbacterium)
Projected from a reference pathway through KEGG orthologs, so not all of it need apply to this organism.
Only part of this genome's gene assignments is listed here.

[Reactions]
- Methylphosphonate => alpha-D-Ribose 1-methylphosphonate 5-triphosphate. ATP + Methylphosphonate <=> alpha-D-Ribose 1-methylphosphonate 5-triphosphate + Adenine (R10185, EC 2.7.8.37). Catalysed by alpha-D-ribose 1-methylphosphonate 5-triphosphate synthase subunit PhnG: phnG (ACOKGD_05245).

The pathway described above: Phosphonate and phosphinate metabolism - Microbacterium phosphatis
KEGG pathway mphs00440
Class: Metabolism > Metabolism of other amino acids
